Organism: Thermoplasmatales archaeon BRNA1, genome GCA_000350305.1 (Thermoplasmatota); 26 of 33 orthologous groups of one pathway present.

- Rpl7Ae, Ribosomal protein L7Ae (RNA K-turn-binding protein) (COG1358): TALC_00112 (AGI47127.1, 121 aa)
- RPP1A, Ribosomal protein L12E/L44/L45/RPP1/RPP2 (COG2058): TALC_00044 (AGI47059.1, 108 aa)
- RPL15A, Ribosomal protein L15E (COG1632): TALC_01441 (AGI48418.1, 208 aa)
- RPL18A, Ribosomal protein L18E (COG1727): TALC_01382 (AGI48360.1, 122 aa)
- RPL19A, Ribosomal protein L19E (COG2147): TALC_01316 (AGI48298.1, 153 aa)
- RPL20A, Ribosomal protein L20A (L18A) (COG2157): TALC_01570 (AGI48536.1, 74 aa)
- RPL21A, Ribosomal protein L21E (COG2139): TALC_01427 (AGI48404.1, 97 aa)
- RPL24A, Ribosomal protein L24E (COG2075): TALC_00114 (AGI47129.1, 79 aa)
- RPL30E, Ribosomal protein L30E (COG1911): TALC_01518 (AGI48489.1, 94 aa)
- RPL31A, Ribosomal protein L31E (COG2097): TALC_00906 (AGI47901.1, 87 aa)
- Rpl32e, Ribosomal protein L32E (COG1717): TALC_01317 (AGI48299.1, 224 aa)
- RPL43A, Ribosomal protein L37AE/L43A (COG1997): TALC_00325 (AGI47334.1, 92 aa)
- RPL37A, Ribosomal protein L37E (COG2126): TALC_01267 (AGI48251.1, 56 aa)
- RPL39, Ribosomal protein L39E (COG2167): TALC_00907 (AGI47902.1, 53 aa)
- RPL40A, Ribosomal protein L40E (COG1552): TALC_00526 (AGI47526.1, 49 aa)
- RPL42A, Ribosomal protein L44E (COG1631): TALC_00297 (AGI47306.1, 92 aa)
- RPS3A, Ribosomal protein S3AE (COG1890): TALC_01274 (AGI48257.1, 238 aa)
- RPS4A, Ribosomal protein S4E (COG1471): TALC_01322 (AGI48304.1, 234 aa)
- RPS6A, Ribosomal protein S6E (S10) (COG2125): TALC_00118 (AGI47133.1, 133 aa)
- RPS8A, Ribosomal protein S8E (COG2007): TALC_00339 (AGI47348.1, 128 aa)
- RPS17A, Ribosomal protein S17E (COG1383): TALC_01497 (AGI48468.1, 63 aa)
- RPS19A, Ribosomal protein S19E (S16A) (COG2238): TALC_00909 (AGI47904.1, 143 aa)
- RPS24A, Ribosomal protein S24E (COG2004): TALC_00506 (AGI47507.1, 103 aa)
- RPS27ae, Ribosomal protein S27AE (COG1998): TALC_00507 (AGI47508.1, 57 aa)
- RPS27A, Ribosomal protein S27E (COG2051): TALC_00296 (AGI47305.1, 55 aa)
- RPS28A, Ribosomal protein S28E/S33 (COG2053): TALC_00113 (AGI47128.1, 71 aa)
Not found in this genome: RPL13 (COG4352), RPL14A (COG2163), RPL34A (COG2174), Rpl35A (COG2451), RPS25 (COG4901), RPS26B (COG4830), RPS30 (COG4919)

Pathway or system: Archaeal ribosomal proteins.
